Organism: Acer truncatum
Source: MapMan bin assignment (PLAZA 5.0)

Genes assigned to this bin (1):
- Atru.chr7.1011

MapMan bin: Protein biosynthesis > ribosome biogenesis > small ribosomal subunit (SSU) > SSU processome > pre-40S ribosomal subunit nuclear assembly > UtpB module > assembly factor (UTP21)
Identifier: 17.1.3.2.1.3.2
Parent bin: Protein biosynthesis > ribosome biogenesis > small ribosomal subunit (SSU) > SSU processome > pre-40S ribosomal subunit nuclear assembly > UtpB module
